A KEGG organism pathway
Organism: Streptomyces profundus (Prokaryotes > Bacteria > Actinomycetota > Streptomyces)
The steps and any description are KEGG's general ones. This genome's genes are matched to them by orthology.

[Genes]
  K4G22_10980: glycoside hydrolase [K01186; EC 3.2.1.18]
  K4G22_30355: exo-alpha-sialidase [K01186; EC 3.2.1.18]
  K4G22_29880: DUF4981 domain-containing protein [K01190; EC 3.2.1.23]
  K4G22_31100: DUF4981 domain-containing protein [K01190; EC 3.2.1.23]
  K4G22_06525: beta-N-acetylhexosaminidase [K12373; EC 3.2.1.52]
  K4G22_10170: family 20 glycosylhydrolase [K12373; EC 3.2.1.52]
  K4G22_26670: beta-N-acetylhexosaminidase [K12373; EC 3.2.1.52]
  K4G22_07695: alpha-mannosidase [K01191; EC 3.2.1.24]
  K4G22_07710: alpha-mannosidase [K01191; EC 3.2.1.24]
  K4G22_24520: alpha-mannosidase [K01191; EC 3.2.1.24]
  K4G22_28865: glycoside hydrolase family 2 protein [K01192; EC 3.2.1.25]
  K4G22_28175: glycoside hydrolase family 95 protein [K15923; EC 3.2.1.51]
  K4G22_29085: glycoside hydrolase family 95 protein [K15923; EC 3.2.1.51]
  K4G22_08020: glycosyl hydrolase [K01201; EC 3.2.1.45]

This pathway is Other glycan degradation - Streptomyces profundus.
KEGG pathway sprf00511
Class: Metabolism > Glycan biosynthesis and metabolism
